Ascorbate and aldarate metabolism in Bacteroides vulgatus PC510
Subsystem of AGORA2 Bacteroides vulgatus PC510, a genome-scale metabolic model of Bacteroides vulgatus PC510, version 2.01. It holds 3 reactions and 11 genes.

1. 2-Dehydro-3-deoxy-L-arabinonate hydro-lyase, EC 4.2.1.43
   2-Dehydro-3-deoxy-L-pentonate => 2,5-Dioxopentanoate + H2O  (cytosol)
   Genes: WP_005844781.1 or WP_005843157.1 or CUU_RS05690 or CUU_RS09140
   MetaNetX MNXR7131

2. galactarate dehydratase, EC 4.2.1.42
   D-Galactarate => 5-Dehydro-4-deoxy-D-glucarate + H2O  (cytosol)
   Genes: CUU_RS14805 or CUU_RS04015 or CUU_RS15095 or WP_005845671.1 or WP_005840518.1
   MetaNetX MNXR2498

3. 5-Dehydro-4-deoxy-D-glucarate hydro-lyase (decarboxylating), irreversible
   5-Dehydro-4-deoxy-D-glucarate + H+ => 2,5-Dioxopentanoate + CO2 + H2O  (cytosol)
   Genes: CUU_RS00740 or WP_005847174.1